Plasmodium coatneyi Hackeri

Carbohydrate-active enzymes of this genome, by CAZy family (locus or protein name [GenBank protein]).
Taxonomy ID: 208452
Lineage: cellular organisms; Eukaryota; Sar; Alveolata; Apicomplexa; Aconoidasida; Haemosporida; Plasmodiidae; Plasmodium; Plasmodium incertae sedis
Glycoside Hydrolases (GH) in 1 proteins; GlycosylTransferases (GT) in 11 proteins

GH18
  PCOAH_00000160 [ANQ05753.1]
GT1
  PCOAH_00001540 (fragment) [ANQ05800.1]
  PCOAH_00008950 [ANQ06467.1]
GT2
  PCOAH_00027500 [ANQ08124.1]
GT4
  PCOAH_00013800 [ANQ06995.1]
GT22
  PCOAH_00041730 [ANQ09858.1]
GT31
  PCOAH_00020330 [ANQ07876.1]
GT50
  PCOAH_00007390 [ANQ06560.1]
GT66
  PCOAH_00024840 (fragment) [ANQ08229.1]
GT68
  PCOAH_00018270 [ANQ07445.1]
GT76
  PCOAH_00051980 [ANQ11034.1]
GTnc
  PCOAH_00016120 [ANQ07226.1]